A KEGG organism pathway
Organism: Microlunatus elymi (Prokaryotes > Bacteria > Actinomycetota > Microlunatus)
Genes are placed on KEGG's reference pathway by orthology. The organism may not use every step.
Only part of this genome's gene assignments is listed here.

## Reactions
  (S)-Methylmalonyl-CoA <=> (R)-Methylmalonyl-CoA. (R)-Methylmalonyl-CoA <=> (S)-Methylmalonyl-CoA (R02765, EC 5.1.99.1). Catalysed by methylmalonyl-CoA/ethylmalonyl-CoA epimerase: mce (FOE78_14860).
  Thiamin diphosphate + 2-Oxobutanoate => 2-(alpha-Hydroxypropyl)thiamine diphosphate. 2-Oxobutanoate + Thiamin diphosphate <=> 2-(alpha-Hydroxypropyl)thiamine diphosphate + CO2 (R10996, EC 1.2.4.4). Catalysed by 2-oxoisovalerate dehydrogenase E1 component subunit alpha: pdhA (FOE78_00640); 2-oxoisovalerate dehydrogenase E1 component: FOE78_06895.
  2-(alpha-Hydroxypropyl)thiamine diphosphate + Enzyme N6-(lipoyl)lysine <=> Enzyme N6-(S-propyldihydrolipoyl)lysine + Thiamin diphosphate (R10997, EC 1.2.4.4). Catalysed by 2-oxoisovalerate dehydrogenase E1 component subunit alpha: pdhA; 2-oxoisovalerate dehydrogenase E1 component: FOE78_06895.
  Enzyme N6-(S-propyldihydrolipoyl)lysine => Enzyme N6-(dihydrolipoyl)lysine + Propanoyl-CoA. Propanoyl-CoA + Enzyme N6-(dihydrolipoyl)lysine <=> CoA + Enzyme N6-(S-propyldihydrolipoyl)lysine (R10998, EC 2.3.1.168). Catalysed by 2-oxoisovalerate dehydrogenase E2 component (dihydrolipoyl transacylase): FOE78_00630.
  Enzyme N6-(dihydrolipoyl)lysine => Enzyme N6-(lipoyl)lysine. Enzyme N6-(dihydrolipoyl)lysine + NAD+ <=> Enzyme N6-(lipoyl)lysine + NADH + H+ (R07618, EC 1.8.1.4). Catalysed by dihydrolipoyl dehydrogenase: lpdA (FOE78_13855), lpdA (FOE78_18780).
  beta-Alanine <=> 3-Oxopropanoate. beta-Alanine + 2-Oxoglutarate <=> 3-Oxopropanoate + L-Glutamate (R00908, EC 2.6.1.19). Catalysed by 4-aminobutyrate aminotransferase: FOE78_15755.
  Succinate <=> Succinyl-CoA. ATP + Succinate + CoA <=> ADP + Orthophosphate + Succinyl-CoA (R00405, EC 6.2.1.5). Catalysed by succinyl-CoA synthetase alpha subunit: sucD (FOE78_06640); succinyl-CoA synthetase beta subunit: sucC (FOE78_06635).

Name of this pathway: Propanoate metabolism - Microlunatus elymi
KEGG pathway mik00640
Class: Metabolism > Carbohydrate metabolism
